Pathway: Ribosome biogenesis in eukaryotes - Buteo buteo (common buzzard)
KEGG pathway bbut03008
Organism: Buteo buteo (common buzzard) (Eukaryotes > Animals > Birds > Accipitriformes)
Genes are placed on KEGG's reference pathway by orthology. The organism may not use every step.
Only part of this genome's gene assignments is listed here.
Class: Genetic Information Processing > Translation

Ribosomes are the cellular factories responsible for making proteins. In eukaryotes, ribosome biogenesis involves the production and correct assembly of four rRNAs and about 80 ribosomal proteins. It requires hundreds of factors not present in the mature particle. In the absence of these proteins, ribosome biogenesis is stalled and cell growth is terminated even under optimal growth conditions. The primary pre-rRNA transcript is assembled into the 90S pre-ribosome, which contains both 40S and 60S assembly factors. Within this complex, the pre-rRNA is cleaved. pre-60S ribosomes are subjected to several sequential processing steps in the nucleoplasm involving numerous assembly intermediates before it is exported to the cytoplasm and matured into the 60S ribosomal subunit. The pre-40S ribosome is matured to the small ribosomal subunit in the cytoplasm by cleavage.

Genes:
* 142027556: large subunit 28S/25S ribosomal RNA [K01982]
* 142027550: 5.8S ribosomal RNA [K01986]
* 142027702: 5.8S ribosomal RNA [K01986]
* 142027723: 5.8S ribosomal RNA [K01986]
* 142028430: 5.8S ribosomal RNA [K01986]
* CSNK2B (142026278): casein kinase II subunit beta [K03115]
* POP5 (142037379): ribonuclease P/MRP protein subunit POP5 [K03537; EC 3.1.26.5]
* POP4 (142036694): ribonuclease P protein subunit POP4 [K03538; EC 3.1.26.5]
* DROSHA (142042432): ribonuclease III [K03685; EC 3.1.26.3]
* GTPBP4 (142039267): nucleolar GTP-binding protein [K06943]
* RIOK1 (142042337): RIO kinase 1 [K07178; EC 2.7.11.1]
* RIOK2 (142033692): RIO kinase 2 [K07179; EC 2.7.11.1]
* NMD3 (142032573): 60S ribosomal export protein NMD3 [K07562]
* NHP2 (142044222): H/ACA ribonucleoprotein complex subunit 2 [K11129]
* DKC1 (142043363): H/ACA ribonucleoprotein complex subunit 4 [K11131; EC 5.4.99.-]
* NOB1 (142036518): RNA-binding protein NOB1 [K11883]
* XRN1 (142032743): 5'-3' exoribonuclease 1 [K12618; EC 3.1.13.-]
* XRN2 (142034294): 5'-3' exoribonuclease 2 [K12619; EC 3.1.13.-]
* SNU13 (142041718): U4/U6 small nuclear ribonucleoprotein SNU13 [K12845]
* REXO2 (142034259): oligoribonuclease [K13288; EC 3.1.-.-]
* NXF1 (142025704): nuclear RNA export factor 1 [K14284]
* NXT2 (142043366): NTF2-related export protein 2 isoform X1 [K14285]
* XPO1 (142034345): exportin-1 isoform X1 [K14290]
* RPP25L (142026419): ribonucleases P/MRP protein subunit RPP25 [K14525; EC 3.1.26.5]
* RPP25 (142038525): ribonucleases P/MRP protein subunit RPP25 [K14525; EC 3.1.26.5]
* POP7 (142037673): ribonuclease P/MRP protein subunit RPP20 [K14527; EC 3.1.26.5]
* RPP40 (142042449): ribonucleases P/MRP protein subunit RPP40 [K14530; EC 3.1.26.5]
* EFL1 (142039033): ribosome assembly protein 1 [K14536; EC 3.6.5.-]
* GNL2 (142040025): nuclear GTP-binding protein [K14537]
* LSG1 (142032708): large subunit GTPase 1 [K14539; EC 3.6.1.-]
* NOL6 (142026667): U3 small nucleolar RNA-associated protein 22 [K14544]
* RRP7A (142042115): ribosomal RNA-processing protein 7 [K14545]
* WDR43 (142037846): U3 small nucleolar RNA-associated protein 5 [K14546]
* UTP4 (142036224): U3 small nucleolar RNA-associated protein 4 [K14548]
* UTP15 (142026858): U3 small nucleolar RNA-associated protein 15 [K14549]
* WDR75 (142031100): NET1-associated nuclear protein 1 (U3 small nucleolar RNA-associated protein 17) [K14552]
* UTP18 (142038728): U3 small nucleolar RNA-associated protein 18 [K14553]
* WDR36 (142027456): U3 small nucleolar RNA-associated protein 21 [K14554]
* TBL3 (142045237): U3 small nucleolar RNA-associated protein 13 [K14555]
* WDR3 (142033902): U3 small nucleolar RNA-associated protein 12 [K14556]
* MPHOSPH10 (142039151): U3 small nucleolar RNA-associated protein MPP10 [K14559]
* IMP3 (142040780): U3 small nucleolar ribonucleoprotein protein IMP3 [K14560]
* FBL (142026123): rRNA 2'-O-methyltransferase fibrillarin [K14563; EC 2.1.1.-]
* NOP56 (142035609): nucleolar protein 56 [K14564]
* NOP58 (142031175): nucleolar protein 58 [K14565]
* FCF1 (142032070): U3 small nucleolar RNA-associated protein 24 [K14566]
* UTP14A (142043388): U3 small nucleolar RNA-associated protein 14 [K14567]
* BMS1 (142030114): ribosome biogenesis protein BMS1 [K14569]
* REXO1 (142035758): RNA exonuclease [K14570; EC 3.1.-.-]
* REXO5 (142045216): RNA exonuclease [K14570; EC 3.1.-.-]
* NVL (142037886): ribosome biogenesis ATPase [K14571]
* RBM28 (142029665): nucleolar protein 4 [K14573]
* SBDS (142032963): ribosome maturation protein SDO1 [K14574]
* AFG2A (142035066): ATPase family gene 2 protein homolog A [K14575]
* AK6 (142027504): adenylate kinase [K18532; EC 2.7.4.3]
